EMBL GEMs Gelidibacter algens ACAM 536: Fatty Acid Degradation
Organism: Gelidibacter algens ACAM 536
3 reactions and 4 genes.
The model file names no subsystems; reactions are grouped by the subsystem or pathway that their identifiers have in BiGG, VMH, KEGG or MetaCyc, so a group may be only a fragment of its pathway.

- Crotonoyl-CoA + H+ + Nicotinamide adenine dinucleotide - reduced -> Butanoyl-CoA + Nicotinamide adenine dinucleotide in the cytosol. Acyl-CoA dehydrogenase (butanoyl-CoA) (EC 1.3.99.2), encoded by WP_066433605.1 or WP_066435007.1 or WP_066437594.1.
- H+ + Trans-Hex-2-enoyl-CoA + Nicotinamide adenine dinucleotide - reduced -> Hexanoyl-CoA (n-C6:0CoA) + Nicotinamide adenine dinucleotide in the cytosol. Acyl-CoA dehydrogenase (hexanoyl-CoA) (EC 1.3.1.44), encoded by WP_066435007.1.
- ATP + Coenzyme A + Tetradecanoate (n-C14:0) -> AMP + Diphosphate + Tetradecanoyl-CoA (n-C14:0CoA) in the cytosol. Fatty acid  CoA ligase  tetradecanoate, encoded by WP_083993835.1.